Heme O biosynthesis in Kiloniella litopenaei

Class: Porphyrin-containing compound metabolism. Proteins placed by automatic annotation (unreviewed entries).

Sub-pathway: heme O from protoheme
Step 1 of 1: heme o synthase (EC 2.5.1.141). Genes: ctaB (WH95_04870, A0A0M2RDH0)
  heme b + (2E,6E)-farnesyl diphosphate + H2O = Fe(II)-heme o + diphosphate [RHEA:28070]
